One subsystem of Path2Models BMID000000141357, a genome-scale metabolic model of Methylovorus sp. (strain MP688): 14 reactions and 18 genes.
The model assigns no subsystems; reactions are grouped by the KEGG pathway of their KEGG reaction, so a group may be only a fragment of its pathway. Arrows are two-way because the pipeline did not curate directions.

1. undecaprenyl-diphosphate phosphohydrolase, EC 3.6.1.27
   H2O + Undecaprenyl diphosphate <=> H(+) + ditrans,octacis-undecaprenyl phosphate + phosphate  (intracellular)
   Genes: MPQ_2552

2. UDPMurAc(oyl-L-Ala-D-gamma-Glu-L-Lys-D-Ala-D-Ala):undecaprenyl-phosphate phospho-N-acetylmuramoyl-pentapeptide-transferase, EC 2.7.8.13
   undecaprenyldiphosphonato-N-acetylmuramoyl-L-alanyl-D-gamma-glutamyl-L-lysyl-D-alanyl-D-alanine + UMP(2-) <=> UDP-N-acetyl-alpha-D-muramoyl-L-alanyl-gamma-D-glutamyl-L-lysyl-D-alanyl-D-alanine + ditrans,octacis-undecaprenyl phosphate  (intracellular)
   Genes: MPQ_0478

3. UDP-N-acetylmuramoyl-L-alanyl-gamma-D-glutamyl-meso-2,6-diaminopimeloyl-D-alanyl-D-alanine:undecaprenyl-phosphate phospho-N-acetylmuramoyl-pentapeptide-transferase, EC 2.7.8.13
   UDP-N-acetylmuramoyl-L-alanyl-D-glutamyl-6-carboxy-L-lysyl-D-alanyl-D-alanine + ditrans,octacis-undecaprenyl phosphate <=> N-acetylmuramoyl-L-alanyl-D-glutamyl-meso-2,6-diaminopimelyl-D-alanyl-D-alanine-diphosphoundecaprenol + UMP(2-)  (intracellular)
   Genes: MPQ_0478 or MetaCyc_GHJT_478_MONOMER

4. UDP-N-acetyl-D-glucosamine:undecaprenyl-diphospho-N-acetylmuramoyl-L-alanyl-gamma-D-glutamyl-meso-2,6-diaminopimeloyl-D-alanyl-D-alanine 4-beta-N-acetylglucosaminlytransferase, EC 2.4.1.227
   H(+) + N-acetylmuramoyl-L-alanyl-D-glutamyl-meso-2,6-diaminopimelyl-D-alanyl-D-alanine-diphosphoundecaprenyl-N-acetylglucosamine + UDP <=> N-acetylmuramoyl-L-alanyl-D-glutamyl-meso-2,6-diaminopimelyl-D-alanyl-D-alanine-diphosphoundecaprenol + UDP-N-acetyl-alpha-D-glucosamine(2-)  (intracellular)
   Genes: MPQ_0481 or MetaCyc_GHJT_481_MONOMER

5. Phosphoenolpyruvate:UDP-N-acetyl-D-glucosamine 1-carboxyvinyl-transferase, EC 2.5.1.7
   UDP-N-acetyl-alpha-D-glucosamine(2-) + phosphoenolpyruvate <=> UDP-N-acetyl-3-O-(1-carboxylatovinyl)-alpha-D-glucosamine + phosphate  (intracellular)
   Genes: MPQ_0277 or MetaCyc_GHJT_277_MONOMER

6. UDP-N-acetylmuramate:NADP+ oxidoreductase, EC 1.1.1.158
   H(+) + NADH(2-) + UDP-N-acetyl-3-O-(1-carboxylatovinyl)-alpha-D-glucosamine <=> UDP-N-acetyl-alpha-D-muramate + NAD(+)  (intracellular)
   Genes: MPQ_0483

7. UDP-N-acetylmuramate:L-alanine ligase (ADP-forming), EC 6.3.2.8
   H(+) + UDP-N-acetylmuramoyl-L-alaninate(3-) + ADP + phosphate <=> ATP + L-alanine zwitterion + UDP-N-acetyl-alpha-D-muramate  (intracellular)
   Genes: MPQ_0482 or MetaCyc_GHJT_482_MONOMER

8. UDP-N-acetylmuramate:NADP+ oxidoreductase, EC 1.1.1.158
   H(+) + UDP-N-acetyl-3-O-(1-carboxylatovinyl)-alpha-D-glucosamine + NADPH <=> NADP(+) + UDP-N-acetyl-alpha-D-muramate  (intracellular)
   Genes: MPQ_0483 or MetaCyc_GHJT_483_MONOMER

9. UDP-N-acetyl-D-glucosamine:N-acetyl-alpha-D-muramyl(oyl-L-Ala-gamma-D-Glu-L-Lys-D-Ala-D-Ala)-diphosphoundecaprenol 4-beta-N-acetylglucosaminlytransferase, EC 2.4.1.227
   H(+) + undecaprenyldiphosphonato-N-acetyl-(N-acetylglucosaminyl)muramoyl-L-alanyl-gamma-D-glutamyl-L-lysyl-D-alanyl-D-alanine + UDP <=> undecaprenyldiphosphonato-N-acetylmuramoyl-L-alanyl-D-gamma-glutamyl-L-lysyl-D-alanyl-D-alanine + UDP-N-acetyl-alpha-D-glucosamine(2-)  (intracellular)
   Genes: MPQ_0481 or MetaCyc_GHJT_481_MONOMER

10. ATP:undecaprenol phosphotransferase, EC 2.7.1.66
   H(+) + ADP + ditrans,octacis-undecaprenyl phosphate <=> ATP + di-trans,poly-cis-undecaprenol  (intracellular)
   Genes: MetaCyc_GHJT_2552_MONOMER

11. UDP-N-acetylmuramoyl-L-alanyl-D-glutamyl-meso-2,6-diaminoheptanedioate:D-alanyl-D-alanine ligase(ADP-forming), EC 6.3.2.10, 6.3.2.15
   H(+) + UDP-N-acetylmuramoyl-L-alanyl-D-glutamyl-6-carboxy-L-lysyl-D-alanyl-D-alanine + ADP + phosphate <=> UDP-N-acetylmuramoyl-L-alanyl-D-gamma-glutamyl-meso-2,6-diaminoheptanedioate(4-) + ATP + D-alanyl-D-alanine  (intracellular)
   Genes: MetaCyc_GHJT_476_MONOMER

12. D-alanine:D-alanine ligase (ADP-forming), EC 6.3.2.4
   H(+) + D-alanyl-D-alanine + ADP + phosphate <=> 2 D-alanine zwitterion + ATP  (intracellular)
   Genes: MPQ_0484 or MetaCyc_GHJT_484_MONOMER

13. UDP-N-acetylmuramoyl-L-alanyl-D-glutamate:(L)-meso-2,6-diaminoheptanedioate gamma-ligase (ADP-forming), EC 6.3.2.13
   H(+) + UDP-N-acetylmuramoyl-L-alanyl-D-gamma-glutamyl-meso-2,6-diaminoheptanedioate(4-) + ADP + phosphate <=> ATP + meso-2,6-diaminopimelic acid dizwitterion + UDP-N-acetylmuramoyl-L-alanyl-D-glutamate(4-)  (intracellular)
   Genes: MPQ_0476 or MetaCyc_GHJT_476_MONOMER

14. UDP-N-acetylmuramoyl-L-alanine:D-glutamate ligase(ADP-forming), EC 6.3.2.9
   H(+) + ADP + phosphate + UDP-N-acetylmuramoyl-L-alanyl-D-glutamate(4-) <=> UDP-N-acetylmuramoyl-L-alaninate(3-) + ATP + D-glutamate  (intracellular)
   Genes: MPQ_0479 or MetaCyc_GHJT_479_MONOMER

Genes: MPQ_0476, MetaCyc_GHJT_476_MONOMER, MPQ_0482, MetaCyc_GHJT_482_MONOMER, MPQ_0479, MetaCyc_GHJT_479_MONOMER, MPQ_0484, MetaCyc_GHJT_484_MONOMER, MPQ_0277, MetaCyc_GHJT_277_MONOMER, MPQ_0483, MetaCyc_GHJT_483_MONOMER, MPQ_2552, MPQ_0481, MetaCyc_GHJT_481_MONOMER, MPQ_0478, MetaCyc_GHJT_478_MONOMER, MetaCyc_GHJT_2552_MONOMER

Subsystem: Peptidoglycan biosynthesis